Menaquinone biosynthesis in Anhinga rufa

Class: Quinol/quinone metabolism. Proteins placed by automatic annotation (unreviewed entries).

Member: 4-hydroxybenzoate polyprenyltransferase (EC 2.5.1.39). Genes: Ubiad1 (ANHRUF_R09324, A0A7L3GU89)
  menadiol + (2E,6E,10E)-geranylgeranyl diphosphate = menaquinol-4 + diphosphate [RHEA:74083]
  all-trans-decaprenyl diphosphate + 4-hydroxybenzoate = 4-hydroxy-3-(all-trans-decaprenyl)benzoate + diphosphate [RHEA:44564]
